LOC107049090
Organism: Gallus gallus

Receptors in cell-cell communication lists:
- LOC107049090: listed by ConnectomeDB2025; inferred from the human pair; PMID 25171406, 35253643